L-arabinose degradation via L-ribulose in Cellulomonas carbonis T26

Class: Carbohydrate degradation. Proteins placed by automatic annotation (unreviewed entries).

Sub-pathway: D-xylulose 5-phosphate from L-arabinose (bacterial route)
Step 1 of 3: L-arabinose isomerase (EC 5.3.1.4). Genes: araA (N868_06565, A0A0A0BV38)
  beta-L-arabinopyranose = L-ribulose [RHEA:14821]
